L-arginine degradation via ADI pathway in Vagococcus lutrae LBD1

Class: Amino-acid degradation. Proteins placed by automatic annotation (unreviewed entries).

Sub-pathway: carbamoyl phosphate from L-arginine
Step 1 of 2: arginine deiminase (EC 3.5.3.6). Genes: arcA (T233_01446, V6QA50)
  L-arginine + H2O = L-citrulline + NH4(+) [RHEA:19597]
